L-arginine biosynthesis in Trabulsiella guamensis ATCC 49490

Class: Amino-acid biosynthesis. Proteins placed by automatic annotation (unreviewed entries).

Sub-pathway: L-ornithine from N(2)-acetyl-L-ornithine (linear)
Step 1 of 1: acetylornithine deacetylase (EC 3.5.1.16). Genes: argE (GTGU_03963, A0A084ZQV3)
  N(2)-acetyl-L-ornithine + H2O = L-ornithine + acetate [RHEA:15941]

Sub-pathway: N(2)-acetyl-L-ornithine from L-glutamate
Step 1 of 4: amino-acid N-acetyltransferase (EC 2.3.1.1). Genes: argA (GTGU_02680, A0A085A7G4)
  L-glutamate + acetyl-CoA = N-acetyl-L-glutamate + CoA + H(+) [RHEA:24292]
Step 2 of 4: acetylglutamate kinase (EC 2.7.2.8). Genes: argB (GTGU_03961, A0A084ZQV1)
  N-acetyl-L-glutamate + ATP = N-acetyl-L-glutamyl 5-phosphate + ADP [RHEA:14629]
Step 3 of 4: N-acetyl-gamma-glutamyl-phosphate reductase (EC 1.2.1.38). Genes: argC (GTGU_03962, A0A084ZQV2)
  N-acetyl-L-glutamate 5-semialdehyde + phosphate + NADP(+) = N-acetyl-L-glutamyl 5-phosphate + NADPH + H(+) [RHEA:21588]
Step 4 of 4: acetylornithine transaminase (EC 2.6.1.11); succinyldiaminopimelate transaminase (EC 2.6.1.17). Genes: argD (GTGU_03064, A0A085A421), astC (GTGU_00802, A0A085AHG0)
  N(2)-acetyl-L-ornithine + 2-oxoglutarate = N-acetyl-L-glutamate 5-semialdehyde + L-glutamate [RHEA:18049]
  N-succinyl-(2S,6S)-2,6-diaminopimelate + 2-oxoglutarate = (S)-2-succinylamino-6-oxoheptanedioate + L-glutamate [RHEA:11960]

Sub-pathway: carbamoyl phosphate from bicarbonate
Step 1 of 1: carbamoyl-phosphate synthase (glutamine-hydrolyzing) (EC 6.3.5.5). Genes: carA (GTGU_01696, A0A085ABZ0)
  hydrogencarbonate + L-glutamine + 2 ATP + H2O = carbamoyl phosphate + L-glutamate + 2 ADP + phosphate + 2 H(+) [RHEA:18633]
  L-glutamine + H2O = L-glutamate + NH4(+) [RHEA:15889]
Step 1 of 1: carbamoyl-phosphate synthase (glutamine-hydrolyzing) (EC 6.3.5.5); carbamoyl-phosphate synthase (ammonia) (EC 6.3.4.16). Genes: carB (GTGU_01695, A0A085ABY9)
  hydrogencarbonate + L-glutamine + 2 ATP + H2O = carbamoyl phosphate + L-glutamate + 2 ADP + phosphate + 2 H(+) [RHEA:18633]
  hydrogencarbonate + NH4(+) + 2 ATP = carbamoyl phosphate + 2 ADP + phosphate + 2 H(+) [RHEA:18029]

Sub-pathway: L-arginine from L-ornithine and carbamoyl phosphate
Step 2 of 3: argininosuccinate synthase (EC 6.3.4.5). Genes: argG (GTGU_04356, A0A084ZNI5)
  L-citrulline + L-aspartate + ATP = 2-(N(omega)-L-arginino)succinate + AMP + diphosphate + H(+) [RHEA:10932]
Step 3 of 3: argininosuccinate lyase (EC 4.3.2.1). Genes: argH (GTGU_03960, A0A084ZQV0)
  2-(N(omega)-L-arginino)succinate = fumarate + L-arginine [RHEA:24020]

Not placed at a step:
Other members. Genes: argR (GTGU_03823, A0A084ZS78), argR (GTGU_01955, A0A085AAW8)
